Organism: Habropoda laboriosa. Proteins placed by automatic annotation (unreviewed entries).

Sub-pathway: L-asparagine from L-aspartate (L-Gln route)
Step 1 of 1: asparagine synthase (glutamine-hydrolyzing) (EC 6.3.5.4). Genes: WH47_07871 (A0A0L7RFS1)
  L-aspartate + L-glutamine + ATP + H2O = L-asparagine + L-glutamate + AMP + diphosphate + H(+) [RHEA:12228]

Pathway: L-asparagine biosynthesis (amino-acid biosynthesis) in Habropoda laboriosa.
